Path2Models BMID000000140639: Glycerophospholipid metabolism
Organism: Entamoeba dispar (strain ATCC PRA-260 / SAW760)
25 reactions and 20 genes.
The model assigns no subsystems; reactions are grouped by the KEGG pathway of their KEGG reaction, so a group may be only a fragment of its pathway. Arrows are two-way because the pipeline did not curate directions.

1. CDP-diacylglycerol:myo-inositol 3-phosphatidyltransferase (MNXR8432_i), EC 2.7.8.11
   H(+) + CMP + a 1-phosphatidyl-1D-myo-inositol <=> myo-inositol + a CDP-diacylglycerol  (intracellular)
   Genes: EDI_277920
   KEGG R01802

2. CTP:phosphatidate cytidyltransferase (MNXR5890_i), EC 2.7.7.41
   H(+) + diphosphate(3-) + a CDP-diacylglycerol <=> H(+) + a 1,2-diacylglycerol-3-phosphate + CTP(3-)  (intracellular)
   Genes: EDI_041220
   KEGG R01799

3. acyl-CoA:1-acyl-sn-glycerol-3-phosphate 2-O-acyltransferase (MNXR7806_i), EC 2.3.1.51
   a 1,2-diacylglycerol-3-phosphate + CoA <=> 1-acyl-sn-glycerol 3-phosphate + acyl-CoA  (intracellular)
   Genes: EDI_249240
   KEGG R02241

4. Acyl-CoA:1-acyl-sn-glycero-3-phosphocholine O-acyltransferase (MNXR56278_i), EC 2.3.1.23, 2.3.1.51
   a 1,2-diacyl-sn-glycero-3-phosphocholine + CoA <=> acyl-CoA + 1-acylglycerophosphocholine  (intracellular)
   Genes: EDI_249240
   KEGG R01318

5. 1-Acyl-sn-glycero-3-phosphocholine acylhydrolase (MNXR54747_i), EC 3.1.1.4, 3.1.1.5
   H2O + 1-acylglycerophosphocholine <=> L-alpha-glycerophosphocholine + fatty acid anion  (intracellular)
   Genes: EDI_025400
   KEGG R02746, R07291

6. sn-Glycero-3-phosphocholine glycerophosphohydrolase (MNXR2802_i), EC 3.1.4.2, 3.1.4.46
   H2O + L-alpha-glycerophosphocholine <=> H(+) + sn-glycerol 3-phosphate(2-) + choline  (intracellular)
   Genes: EDI_046910 or EDI_081550 or EDI_188180
   KEGG R01030

7. Phosphatidylcholine phosphatidohydrolase (MNXR25497_i), EC 3.1.4.4
   H(+) + a 1,2-diacylglycerol-3-phosphate + choline <=> a 1,2-diacyl-sn-glycero-3-phosphocholine + H2O  (intracellular)
   Genes: EDI_186670
   KEGG R01310

8. S-Adenosyl-L-methionine:phosphatidyl-N-dimethylethanolamine N-methyltransferase (MNXR35594_i), EC 2.1.1.16, 2.1.1.71
   H(+) + a 1,2-diacyl-sn-glycero-3-phosphocholine + S-adenosyl-L-homocysteine <=> S-adenosyl-L-methionine + phosphatidyl-N,N-dimethylethanolamine  (intracellular)
   Genes: EDI_093810
   KEGG R01320

9. S-Adenosyl-L-methionine:phosphatidyl-N-methylethanolamine N-methyltransferase (MNXR48573_i), EC 2.1.1.16, 2.1.1.71
   H(+) + S-adenosyl-L-homocysteine + phosphatidyl-N,N-dimethylethanolamine <=> S-adenosyl-L-methionine + phosphatidyl-N-methylethanolamine  (intracellular)
   Genes: EDI_093810
   KEGG R03424

10. sn-Glycero-3-phosphoethanolamine glycerophosphohydrolase (MNXR2803_i), EC 3.1.4.2, 3.1.4.46
   H2O + sn-glycero-3-phosphoethanolamine zwitterion <=> H(+) + ethanolamine + sn-glycerol 3-phosphate(2-)  (intracellular)
   Genes: EDI_046910 or EDI_081550 or EDI_188180
   KEGG R01470

11. L-1-phosphatidylethanolamine:L-serine phosphatidyltransferase (MNXR57369_i), EC 2.7.8.29
   ethanolamine + 3-sn-phosphatidyl-L-serine <=> sn-glycero-3-phosphoethanolamine zwitterion + L-serine  (intracellular)
   Genes: EDI_100190
   KEGG R07376

12. Phosphatidylethanolamine phosphatidohydrolase (MNXR56087_i), EC 3.1.4.4
   H2O + sn-glycero-3-phosphoethanolamine zwitterion <=> a 1,2-diacylglycerol-3-phosphate + ethanolamine  (intracellular)
   Genes: EDI_186670
   KEGG R02051

13. ATP:1,2-diacylglycerol 3-phosphotransferase (MNXR1417_i), EC 2.7.1.107
   H(+) + a 1,2-diacylglycerol-3-phosphate + ADP <=> ATP + 1,2-diacyl-sn-glycerol  (intracellular)
   Genes: EDI_049620 or EDI_093630
   KEGG R02240

14. CDPethanolamine:1,2-diacylglycerol ethanolaminephosphotransferase (MNXR57117_i), EC 2.7.8.1
   H(+) + CMP + sn-glycero-3-phosphoethanolamine zwitterion <=> CDP-ethanolamine(1-) + 1,2-diacyl-sn-glycerol  (intracellular)
   Genes: EDI_043930 or EDI_049570 or EDI_144550
   KEGG R02057

15. 1,2-diacyl-sn-glycerol 3-phosphate phosphohydrolase (MNXR4097_i), EC 3.1.3.4, 3.1.3.81
   1,2-diacyl-sn-glycerol + phosphate <=> a 1,2-diacylglycerol-3-phosphate + H2O  (intracellular)
   Genes: EDI_049620 or EDI_093630
   KEGG R02239

16. CTP:1,2-diacyl-sn-glycerol 3-phosphotransferase (MNXR61271_i), EC 2.7.1.174
   H(+) + a 1,2-diacylglycerol-3-phosphate + CDP <=> 1,2-diacyl-sn-glycerol + CTP(3-)  (intracellular)
   Genes: EDI_049620 or EDI_093630
   KEGG R09944

17. CTP:ethanolamine-phosphate cytidylyltransferase (MNXR4163_i), EC 2.7.7.14
   H(+) + diphosphate(3-) + CDP-ethanolamine(1-) <=> H(+) + phosphoethanolamine + CTP(3-)  (intracellular)
   Genes: EDI_013070 or EDI_204270
   KEGG R02038

18. ATP:ethanolamine O-phosphotransferase (MNXR1922_i), EC 2.7.1.82
   H(+) + phosphoethanolamine + ADP <=> ethanolamine + ATP  (intracellular)
   Genes: EDI_196350 or EDI_212970
   KEGG R01468

19. Acyl-CoA:1-acyl-sn-glycero-3-phosphoethanolamine O-acyltransferase (MNXR56385_i), EC 2.3.1.23, 2.3.1.51
   CoA + sn-glycero-3-phosphoethanolamine zwitterion <=> acyl-CoA + 1-acyl-sn-glycero-3-phosphoethanolamine  (intracellular)
   Genes: EDI_249240
   KEGG R04480

20. acyl-CoA:1-acyl-sn-glycero-3-phosphoinositol O-acyltransferase (MNXR61014_i), EC 2.3.1.-, 2.3.1.51
   CoA + a 1-phosphatidyl-1D-myo-inositol <=> acyl-CoA + 1-acylglycerophosphoinositol  (intracellular)
   Genes: EDI_249240
   KEGG R09034

21. acyl-CoA:1-acyl-sn-glycero-3-phosphoglycerol O-acyltransferase (MNXR61016_i), EC 2.3.1.-, 2.3.1.51
   CoA + sn-glycerol 3-phosphate(2-) <=> acyl-CoA + 1-acyl-sn-glycero-3-phosphoglycerol  (intracellular)
   Genes: EDI_249240
   KEGG R09036

22. acyl-CoA:1-acyl-sn-glycero-3-phosphoserine O-acyltransferase (MNXR61015_i), EC 2.3.1.-, 2.3.1.51
   CoA + 3-sn-phosphatidyl-L-serine <=> 1-acyl-sn-glycero-3-phosphoserine + acyl-CoA  (intracellular)
   Genes: EDI_249240
   KEGG R09035

23. Phsophatidyl-L-serine carboxy-lyase (MNXR56304_i), EC 4.1.1.65
   H(+) + 3-sn-phosphatidyl-L-serine <=> CO(2) + sn-glycero-3-phosphoethanolamine zwitterion  (intracellular)
   Genes: EDI_100190
   KEGG R02055

24. CDP-diacylglycerol:phosphatidylglycerol 3-phosphatidyltransferase (MNXR59314_i), EC 2.7.8.-, 2.7.8.5
   H(+) + CMP + a cardiolipin <=> a CDP-diacylglycerol + sn-glycerol 3-phosphate(2-)  (intracellular)
   Genes: EDI_124990
   KEGG R02030

25. R07390 (MNXR56282_i), EC 2.7.8.-
   alditol + a cardiolipin <=> 2 sn-glycerol 3-phosphate(2-)  (intracellular)
   Genes: EDI_124990
   KEGG R07390